Lss
Organism: Rattus norvegicus (translated from human by orthology)
Modification: phosphorylation
Evidence: text mining, prediction, high-throughput screens or automatic expansion of pathway diagrams; not curated as such by hand; the effect may be indirect

Proteins and sites reported downstream:
- Nos3: Thr494 [REACH, Sparser; PMID 26890696, 27798230]; Ser632 [REACH; PMID 27798230]